A KEGG organism pathway
Organism: Petaurus breviceps papuanus (sugar glider) (Eukaryotes > Animals > Mammals > other Metatheria)
The steps and any description are KEGG's general ones. This genome's genes are matched to them by orthology.

[Interactions and regulation (reference wiring, genes placed by orthology)]
- Prostaglandin I2 activates ADRB1 group (ADRB1, ADRB2, DRD1, DRD5, HTR4, HTR6, PTGER2, ADCYAP1R1, CRHR1, LHCGR, TSHR, MC2R, GLP1R, GPR119, FSHR, GIPR, NPR1).
- ADRB1 group activates GNAS.
- GNAS activates ADCY1 group (ADCY1, ADCY2, ADCY3, ADCY4, ADCY5, ADCY7, ADCY8, ADCY9).
- ADCY1 group activates 3',5'-Cyclic AMP.
- 3',5'-Cyclic AMP activates HCN2/HCN4, CNGA1 group (CNGA1, CNGA2, CNGA3, CNGA4, CNGB1, CNGB3), RAPGEF3/RAPGEF4, PRKACA/PRKACB and POPDC1/POPDC2.
- RAPGEF3/RAPGEF4 activates RRAS/RRAS2, MAPK8/MAPK9/MAPK10 and RAP1A/RAP1B.
- RRAS/RRAS2 activates PLD2/PLD1 and PLCE1.
- PLCE1 activates Diacylglycerol and D-myo-Inositol 1,4,5-trisphosphate.
- PLD2/PLD1 activates Phosphatidate.
- RAP1A/RAP1B activates PLCE1, TIAM1, VAV2/VAV1/VAV3, ARAP3, AFDN, PIK3CB group (PIK3CB, PIK3CD, PIK3CA, PIK3R2, PIK3R1, 138165020 [PIK3R1_2_3], 138165383 [PIK3R1_2_3]), BRAF and RAF1.
- VAV2/VAV1/VAV3 activates RAC1/RAC2/RAC3.
- RAC1/RAC2/RAC3 activates PAK1.
- TIAM1 activates RAC1/RAC2/RAC3.
- ARAP3 inhibits RHOA/138169606 [RHOA].
- BRAF activates MAP2K1/MAP2K2 by phosphorylation.
- MAP2K1/MAP2K2 activates MAPK3/MAPK1 by phosphorylation.
- MAPK3/MAPK1 activates CREB1 group (CREB1, CREB3L4, CREB3L3, CREB3L2, CREB3, CREB3L1, CREB5) by phosphorylation.
- CREB1 group induces expression of BDNF and FOS.
- RAF1 activates MAP2K1/MAP2K2 by phosphorylation.
- PIK3CB group indirectly activates AKT3/AKT2/AKT1.
- PRKACA/PRKACB activates SOX9 and 138156430 [ORAI1].
- PRKACA/PRKACB inhibits BAD, RHOA/138169606 [RHOA], NFATC1, GLI3 and RAF1 by phosphorylation.
- PRKACA/PRKACB activates PPP1R1B, the complex of EP300/CREBBP + CREB1 group, the complex of NFKB1/RELA + NFKBIA, PPARA, PLN, RYR2, GRIN1 group (GRIN1, GRIN2A, GRIN2B, GRIN2C, GRIN2D, GRIN3A, GRIN3B), GRIA1 group (GRIA1, GRIA2, GRIA3, GRIA4), CFTR, SLC9A1, ATP2B4 group (ATP2B4, ATP2B2, ATP2B1, ATP2B3, 138152205 [ATP2B]), CACNA1C group (CACNA1C, CACNA1D, CACNA1F, CACNA1S), PDE3A group (PDE3A, PDE3B, PDE4C, PDE4A, PDE4D, PDE10A, 138164887 [PDE4], 138165259 [PDE4]), LIPE and TNNI3 by phosphorylation.
- PPP1R1B inhibits PPP1CB/PPP1CC.
- PPP1CB/PPP1CC inhibits CREB1 group.
- GLI3 induces expression of GLI1, PTCH1 and HHIP.
- NFATC1 induces expression of F2R.
- PPARA induces expression of ACOX3/ACOX1.
- SOX9 induces expression of AMH.
- RHOA/138169606 [RHOA] activates ROCK1/ROCK2.
- ROCK1/ROCK2 inhibits PPP1R12A by phosphorylation.
- PPP1R12A inhibits MYL9 by dephosphorylation.
- POPDC1/POPDC2 binds KCNK2.
- Oleoylethanolamide activates ADRB1 group.
- L-Adrenaline activates ADRB1 group and ADRB2 group (ADRB2, HTR1E, HTR1B, HTR1D, HTR1F, HTR1A, CHRM1, CHRM2, DRD2, GABBR1, GABBR2, ADORA1, EDNRA, NPY1R, SSTR1, SSTR2, SSTR5, HCAR1, FFAR2, SUCNR1, OXTR, GHSR, 138156498 [HCAR2_3], 138165238 [PTGER3]).
- ADRB2 group activates GNAI3 group (GNAI3, GNAI2, 138175881 [GNAI], 138176031 [GNAI]).
- GNAI3 group inhibits ADCY1 group.
- GCG activates ADRB1 group.
- GPHB5 activates ADRB1 group.
- L-Noradrenaline activates ADRB1 group and ADRB2 group.
- CGA/TSHB activates ADRB1 group.
- GIP activates ADRB1 group.
- NPPA activates ADRB1 group.
- CRH activates ADRB1 group.
- CGA/FSHB activates ADRB1 group.
- ADCYAP1 activates ADRB1 group.
- POMC activates ADRB1 group.
- CGA/138173351 [LHB] activates ADRB1 group.
- Serotonin activates ADRB1 group and ADRB2 group.
- Dopamine activates ADRB1 group and ADRB2 group.
- 3-Hydroxyoctanoate activates ADRB2 group.
- 4-Aminobutanoate activates ADRB2 group.
- EDN1/EDN3 activates ADRB2 group.
- (S)-Lactate activates ADRB2 group.
- SST activates ADRB2 group.
- Adenosine activates ADRB1 group and ADRB2 group.
- Acetylcholine activates ADRB2 group.
- (R)-3-Hydroxybutanoate activates ADRB2 group.
- Succinate activates ADRB2 group.
- Prostaglandin E2 activates ADRB1 group and ADRB2 group.
- GHRL activates ADRB2 group.
- Calcium cation activates CALM2 group (CALM2, CALML6, CALM1, CALM3, CALML4, 138165891 [CALM], 138169057 [CALM]).
- CALM2 group activates ADCY1 group.
- CAMK2G group (CAMK2G, CAMK2B, CAMK2D, CAMK2A, CAMK4) inhibits ADCY1 group.
- CAMK2G group inhibits PDE3A group by phosphorylation.
- NFKB1/RELA induces expression of AMH.

[Genes]
- ACOX3 (138147983): acyl-CoA oxidase [K00232; EC 1.3.3.6]
- ACOX1 (138152494): acyl-CoA oxidase [K00232; EC 1.3.3.6]
- PIK3CB (138142833): phosphatidylinositol-4,5-bisphosphate 3-kinase catalytic subunit alpha/beta/delta [K00922; EC 2.7.1.153]
- PIK3CD (138154225): phosphatidylinositol-4,5-bisphosphate 3-kinase catalytic subunit alpha/beta/delta [K00922; EC 2.7.1.153]
- PIK3CA (138174464): phosphatidylinositol-4,5-bisphosphate 3-kinase catalytic subunit alpha/beta/delta [K00922; EC 2.7.1.153]
- PLD2 (138142184): phospholipase D1/2 [K01115; EC 3.1.4.4]
- PLD1 (138157778): phospholipase D1/2 [K01115; EC 3.1.4.4]
- FXYD2 (138148233): sodium/potassium-transporting ATPase subunit gamma (FXYD domain-containing ion transport regulator 2) [K01538]
- ATP1A2 (138141977): sodium/potassium-transporting ATPase subunit alpha [K01539; EC 7.2.2.13]
- 138141978: sodium/potassium-transporting ATPase subunit alpha [K01539; EC 7.2.2.13]
- ATP1A3 (138161887): sodium/potassium-transporting ATPase subunit alpha [K01539; EC 7.2.2.13]
- ATP1A1 (138162812): sodium/potassium-transporting ATPase subunit alpha [K01539; EC 7.2.2.13]
- ATP1B1 (138166251): sodium/potassium-transporting ATPase subunit beta [K01540]
- ATP1B4 (138172391): sodium/potassium-transporting ATPase subunit beta [K01540]
- ATP1B2 (138173978): sodium/potassium-transporting ATPase subunit beta [K01540]
- ATP1B3 (138174374): sodium/potassium-transporting ATPase subunit beta [K01540]
- BAD (138144806): Bcl-2-antagonist of cell death [K02158]
- CALM2 (138148815): calmodulin [K02183]
- CALML6 (138153900): calmodulin [K02183]
- CALM1 (138159680): calmodulin [K02183]
- CALM3 (138161973): calmodulin [K02183]
- 138165891: calmodulin [K02183]
- 138169057: calmodulin [K02183]
- CALML4 (138169090): calmodulin [K02183]
- NFKB1 (138165627): nuclear factor NF-kappa-B p105 subunit [K02580]
- PIK3R2 (138143450): phosphoinositide-3-kinase regulatory subunit alpha/beta/delta [K02649]
- 138165020: phosphoinositide-3-kinase regulatory subunit alpha/beta/delta [K02649]
- 138165383: phosphoinositide-3-kinase regulatory subunit alpha/beta/delta [K02649]
- PIK3R1 (138167502): phosphoinositide-3-kinase regulatory subunit alpha/beta/delta [K02649]
- F2R (138167418): coagulation factor II (thrombin) receptor [K03914]
- CHRM1 (138144767): muscarinic acetylcholine receptor M1 [K04129]
- CHRM2 (138160638): muscarinic acetylcholine receptor M2 [K04130]
- ADRB1 (138169504): adrenergic receptor beta-1 [K04141]
- ADRB2 (138172618): adrenergic receptor beta-2 [K04142]
- DRD1 (138172630): dopamine receptor D1 [K04144]
- DRD2 (138154739): dopamine receptor D2 [K04145]
- HTR1E (138143829): 5-hydroxytryptamine receptor 1 [K04153]
- HTR1B (138145359): 5-hydroxytryptamine receptor 1 [K04153]
- HTR1D (138154612): 5-hydroxytryptamine receptor 1 [K04153]
- HTR1F (138165525): 5-hydroxytryptamine receptor 1 [K04153]
- HTR1A (138167274): 5-hydroxytryptamine receptor 1 [K04153]
- HTR4 (138172617): 5-hydroxytryptamine receptor 4 [K04160]
- HTR6 (138154303): 5-hydroxytryptamine receptor 6 [K04162]
- EDNRA (138175137): endothelin receptor type A [K04197]
- MC2R (138170014): melanocortin 2 receptor [K04200]
- NPY1R (138168740): neuropeptide Y receptor type 1 [K04204]
- SSTR1 (138156830): somatostatin receptor 1 [K04217]
- SSTR2 (138152568): somatostatin receptor 2 [K04218]
- SSTR5 (138177430): somatostatin receptor 5 [K04221]
- OXTR (138158090): oxytocin receptor [K04229]
- FSHR (138148934): follicle stimulating hormone receptor [K04247]
- LHCGR (138148932): lutropin-choriogonadotropic hormone receptor [K04248]
- TSHR (138164477): thyrotropin receptor [K04249]
- PTGER2 (138156794): prostaglandin E receptor 2 [K04259]
- 138165238: prostaglandin E2 receptor EP3 subtype-like isoform X1 [K04260]
- ADORA1 (138151117): adenosine receptor A1 [K04265]
- GHSR (138157887): growth hormone secretagogue receptor [K04284]
- FFAR2 (138154114): free fatty acid receptor 2 [K04328]
- PRKACA (138157385): (RefSeq) cAMP-dependent protein kinase catalytic subunit alpha isoform X1 [K04345; EC 2.7.11.11]
- PRKACB (138166178): (RefSeq) cAMP-dependent protein kinase catalytic subunit beta isoform X1 [K04345; EC 2.7.11.11]
- RAPGEF4 (138146498): Rap guanine nucleotide exchange factor 4 [K04351]
- RAP1A (138162251): Ras-related protein Rap-1A [K04353]
- BDNF (138163791): brain-derived neurotrophic factor [K04355]
- BRAF (138160673): (RefSeq) serine\/threonine-protein kinase B-raf isoform X1 [K04365; EC 2.7.11.1]
- RAF1 (138158036): (RefSeq) RAF proto-oncogene serine\/threonine-protein kinase [K04366; EC 2.7.11.1]
- MAP2K1 (138169106): (RefSeq) dual specificity mitogen-activated protein kinase kinase 1 isoform X1 [K04368; EC 2.7.12.2]
- MAP2K2 (138160244): (RefSeq) dual specificity mitogen-activated protein kinase kinase 2 isoform X1 [K04369; EC 2.7.12.2]
- MAPK3 (138142603): (RefSeq) mitogen-activated protein kinase 3 isoform X1 [K04371; EC 2.7.11.24]
- MAPK1 (138171419): (RefSeq) mitogen-activated protein kinase 1 [K04371; EC 2.7.11.24]
- FOS (138164434): proto-oncogene protein c-fos [K04379]
- RAC1 (138158739): Ras-related C3 botulinum toxin substrate 1 [K04392]
- PAK1 (138148300): (RefSeq) serine\/threonine-protein kinase PAK 1 isoform X1 [K04409; EC 2.7.11.1]
- MAPK8 (138145585): (RefSeq) mitogen-activated protein kinase 8 isoform X1 [K04440; EC 2.7.11.24]
- MAPK9 (138153422): (RefSeq) mitogen-activated protein kinase 9 isoform X1 [K04440; EC 2.7.11.24]
- MAPK10 (138165197): (RefSeq) mitogen-activated protein kinase 10 isoform X1 [K04440; EC 2.7.11.24]
- NFATC1 (138166523): nuclear factor of activated T-cells, cytoplasmic 1 [K04446]
- AKT3 (138143237): (RefSeq) RAC-gamma serine\/threonine-protein kinase [K04456; EC 2.7.11.1]
- AKT2 (138154252): (RefSeq) RAC-beta serine\/threonine-protein kinase [K04456; EC 2.7.11.1]
- AKT1 (138173755): (RefSeq) RAC-alpha serine\/threonine-protein kinase isoform X1 [K04456; EC 2.7.11.1]
- EP300 (138173026): E1A/CREB-binding protein [K04498; EC 2.3.1.48]
- CREBBP (138175958): E1A/CREB-binding protein [K04498; EC 2.3.1.48]
- RHOA (138167109): Ras homolog gene family, member A [K04513]
- 138169606: Ras homolog gene family, member A [K04513]
- ROCK1 (138170431): (RefSeq) rho-associated protein kinase 1 isoform X1 [K04514; EC 2.7.11.39]
- CAMK2G (138146407): (RefSeq) calcium\/calmodulin-dependent protein kinase type II subunit gamma isoform X1 [K04515; EC 2.7.11.17]
- CAMK2B (138148979): (RefSeq) calcium\/calmodulin-dependent protein kinase type II subunit beta [K04515; EC 2.7.11.17]
- CAMK2D (138166947): (RefSeq) calcium\/calmodulin-dependent protein kinase type II subunit delta isoform X1 [K04515; EC 2.7.11.17]
- CAMK2A (138172775): (RefSeq) calcium\/calmodulin-dependent protein kinase type II subunit alpha isoform X1 [K04515; EC 2.7.11.17]
- CRHR1 (138152761): corticotropin releasing hormone receptor 1 [K04578]
- GIPR (138161537): gastric inhibitory polypeptide receptor [K04580]
- GLP1R (138150164): glucagon-like peptide 1 receptor [K04581]
- ADCYAP1R1 (138158529): pituitary adenylate cyclase-activating polypeptide type I receptor [K04587]
- GABBR1 (138149919): gamma-aminobutyric acid type B receptor [K04615]
- GABBR2 (138158561): gamma-aminobutyric acid type B receptor [K04615]
- GNAI3 (138162902): guanine nucleotide-binding protein G(i) subunit alpha [K04630]
- GNAI2 (138167068): guanine nucleotide-binding protein G(i) subunit alpha [K04630]
- 138175881: guanine nucleotide-binding protein G(i) subunit alpha [K04630]
- 138176031: guanine nucleotide-binding protein G(i) subunit alpha [K04630]
- GNAS (138149458): guanine nucleotide-binding protein G(s) subunit alpha [K04632]
- AMH (138150750): anti-mullerian hormone [K04665]
- NFKBIA (138156812): NF-kappa-B inhibitor alpha [K04734]
- RELA (138144857): transcription factor p65 [K04735]
- CACNA1C (138165915): voltage-dependent calcium channel L type alpha-1C [K04850]
- CACNA1D (138158247): voltage-dependent calcium channel L type alpha-1D [K04851]
- CACNA1F (138157433): voltage-dependent calcium channel L type alpha-1F [K04853]
- CACNA1S (138151065): voltage-dependent calcium channel L type alpha-1S [K04857]
- KCNK2 (138144652): potassium channel subfamily K member 2 [K04913]
- CNGA1 (138174706): cyclic nucleotide gated channel alpha 1 [K04948]
- CNGA2 (138142086): cyclic nucleotide gated channel alpha 2 [K04949]
- CNGA3 (138149868): cyclic nucleotide gated channel alpha 3 [K04950]
- CNGA4 (138176896): cyclic nucleotide gated channel alpha 4 [K04951]
- CNGB1 (138160814): cyclic nucleotide gated channel beta 1 [K04952]
- CNGB3 (138173481): cyclic nucleotide gated channel beta 3 [K04953]
- HCN2 (138172323): hyperpolarization activated cyclic nucleotide-gated potassium channel 2 [K04955]
- HCN4 (138148690): hyperpolarization activated cyclic nucleotide-gated potassium channel 4 [K04957]
- RYR2 (138143257): ryanodine receptor 2 [K04962]
- CFTR (138176226): cystic fibrosis transmembrane conductance regulator [K05031; EC 5.6.1.6]
- GRIA1 (138172747): glutamate receptor 1 [K05197]
- GRIA2 (138175200): glutamate receptor 2 [K05198]
- GRIA3 (138150634): glutamate receptor 3 [K05199]
- GRIA4 (138154684): glutamate receptor 4 [K05200]
- GRIN1 (138149370): glutamate receptor ionotropic, NMDA 1 [K05208]
- GRIN2A (138159387): glutamate receptor ionotropic, NMDA 2A [K05209]
- GRIN2B (138171957): glutamate receptor ionotropic, NMDA 2B [K05210]
- GRIN2C (138152547): glutamate receptor ionotropic, NMDA 2C [K05211]
- GRIN2D (138173376): glutamate receptor ionotropic, NMDA 2D [K05212]
- GRIN3A (138163160): glutamate receptor ionotropic, NMDA 3A [K05213]
- GRIN3B (138172316): glutamate receptor ionotropic, NMDA 3B [K05214]
- EDN3 (138149465): endothelin-3 [K05227]
- POMC (138149251): proopiomelanocortin [K05228]
- SST (138157830): somatostatin [K05237]
- FSHB (138163414): follitropin subunit beta [K05250]
- TSHB (138162162): thyrotropin subunit beta [K05251]
- GHRL (138158338): ghrelin [K05254]
- CRH (138170602): corticotropin-releasing hormone [K05256]
- GIP (138143085): gastric inhibitory polypeptide [K05258]
- GCG (138155011): glucagon [K05259]
- ADCYAP1 (138170423): pituitary adenylate cyclase-activating polypeptide [K05262]
- ABCC4 (138145683): ATP-binding cassette, subfamily C (CFTR/MRP), member 4 [K05673]
- AFDN (138147824): afadin [K05702]
- VAV2 (138147066): guanine nucleotide exchange factor VAV [K05730]
- VAV1 (138157530): guanine nucleotide exchange factor VAV [K05730]
- VAV3 (138162929): guanine nucleotide exchange factor VAV [K05730]
- TIAM1 (138151478): T-lymphoma invasion and metastasis-inducing protein 1 [K05731]
- SLC9A1 (138154479): solute carrier family 9 (sodium/hydrogen exchanger), member 1 [K05742]
- DRD5 (138150573): dopamine receptor D5 [K05840]
- ATP2B4 (138151123): P-type Ca2+ transporter type 2B [K05850; EC 7.2.2.10]
- 138152205: P-type Ca2+ transporter type 2B [K05850; EC 7.2.2.10]
- ATP2B2 (138158054): P-type Ca2+ transporter type 2B [K05850; EC 7.2.2.10]
- ATP2B1 (138166672): P-type Ca2+ transporter type 2B [K05850; EC 7.2.2.10]
- ATP2B3 (138177329): P-type Ca2+ transporter type 2B [K05850; EC 7.2.2.10]
- PLN (138152897): phospholamban [K05852]
- ATP2A1 (138142882): P-type Ca2+ transporter type 2A [K05853; EC 7.2.2.10]
- ATP2A2 (138156245): P-type Ca2+ transporter type 2A [K05853; EC 7.2.2.10]
- ATP2A3 (138157627): P-type Ca2+ transporter type 2A [K05853; EC 7.2.2.10]
- PLCE1 (138169629): phosphatidylinositol phospholipase C, epsilon [K05860; EC 3.1.4.11]
- CAMK4 (138167356): (RefSeq) calcium\/calmodulin-dependent protein kinase type IV [K05869; EC 2.7.11.17]
- CREB1 (138151693): cyclic AMP-responsive element-binding protein 1 [K05870]
- PTCH1 (138161156): patched 1 [K06225]
- GLI3 (138158260): zinc finger protein GLI3 [K06230]
- HHIP (138175125): hedgehog interacting protein [K06231]
- PPP1CB (138149157): serine/threonine-protein phosphatase PP1 catalytic subunit [K06269; EC 3.1.3.16]
- PPP1CC (138156390): serine/threonine-protein phosphatase PP1 catalytic subunit [K06269; EC 3.1.3.16]
- PPP1R12A (138166374): protein phosphatase 1 regulatory subunit 12A [K06270]
- LIPE (138161901): hormone-sensitive lipase [K07188; EC 3.1.1.79]
- PPARA (138169738): peroxisome proliferator-activated receptor alpha [K07294]
- RRAS (138173332): Ras-related protein R-Ras [K07829]
- RRAS2 (138163708): Ras-related protein R-Ras2 [K07830]
- RAP1B (138155820): Ras-related protein Rap-1B [K07836]
- RAC2 (138156648): Ras-related C3 botulinum toxin substrate 2 [K07860]
- RAC3 (138142914): Ras-related C3 botulinum toxin substrate 3 [K07861]
- RAPGEF3 (138164713): Rap guanine nucleotide exchange factor 3 [K08014]
- ADCY1 (138166976): adenylate cyclase 1 [K08041; EC 4.6.1.1]
- ADCY2 (138152866): adenylate cyclase 2 [K08042; EC 4.6.1.1]
- ADCY3 (138149093): adenylate cyclase 3 [K08043; EC 4.6.1.1]
- ADCY4 (138168944): adenylate cyclase 4 [K08044; EC 4.6.1.1]
- ADCY5 (138143711): adenylate cyclase 5 [K08045; EC 4.6.1.1]
- ADCY7 (138157069): adenylate cyclase 7 [K08047; EC 4.6.1.1]
- ADCY8 (138156031): adenylate cyclase 8 [K08048; EC 4.6.1.1]
- ADCY9 (138175939): adenylate cyclase 9 [K08049; EC 4.6.1.1]
- HCAR1 (138156511): hydroxycarboxylic acid receptor 1 [K08401]
- 138156498: hydroxycarboxylic acid receptor 2/3 [K08402]
- GPR119 (138150600): glucose-dependent insulinotropic receptor [K08424]
- 138173351: lutropin subunit beta [K08521]
- CGA (138143794): glycoprotein hormones alpha chain [K08522]
- CREB5 (138161749): cyclic AMP-responsive element-binding protein 5 [K09047]
- CREB3L4 (138153782): cyclic AMP-responsive element-binding protein 3 [K09048]
- CREB3L3 (138160152): cyclic AMP-responsive element-binding protein 3 [K09048]
- CREB3L2 (138160382): cyclic AMP-responsive element-binding protein 3 [K09048]
- CREB3 (138162024): cyclic AMP-responsive element-binding protein 3 [K09048]
- CREB3L1 (138163876): cyclic AMP-responsive element-binding protein 3 [K09048]
- SUCNR1 (138157840): succinate receptor 1 [K10042]
- TNNI3 (138168239): troponin I, cardiac muscle [K12044]
- NPR1 (138153804): (RefSeq) atrial natriuretic peptide receptor 1 [K12323; EC 4.6.1.2]
- NPPA (138154319): natriuretic peptide A [K12334]
- ARAP3 (138176586): Arf-GAP with Rho-GAP domain, ANK repeat and PH domain-containing protein 3 [K12490]
- MYL9 (138153557): myosin regulatory light chain 9 [K12755]
- PDE4C (138143333): cAMP-specific phosphodiesterase 4 [K13293; EC 3.1.4.53]
- PDE4A (138157481): cAMP-specific phosphodiesterase 4 [K13293; EC 3.1.4.53]
- 138164887: cAMP-specific phosphodiesterase 4 [K13293; EC 3.1.4.53]
- 138165259: cAMP-specific phosphodiesterase 4 [K13293; EC 3.1.4.53]
- PDE4D (138167454): cAMP-specific phosphodiesterase 4 [K13293; EC 3.1.4.53]
- PDE3B (138163705): cGMP-inhibited 3',5'-cyclic phosphodiesterase B [K13296; EC 3.1.4.17]
- PPP1R1B (138150819): protein phosphatase 1 regulatory subunit 1B [K15494]
- 138156430: calcium release-activated calcium channel protein 1 [K16056]
- EDN1 (138171719): endothelin-1 [K16366]
- GLI1 (138155045): zinc finger protein GLI1 [K16797]
- ROCK2 (138146817): (RefSeq) rho-associated protein kinase 2 isoform X1 [K17388; EC 2.7.11.39]
- SOX9 (138152578): transcription factor SOX9 (SOX group E) [K18435]
- PDE10A (138147810): cAMP and cAMP-inhibited cGMP 3',5'-cyclic phosphodiesterase 10 [K18438; EC 3.1.4.17, 3.1.4.35]
- PDE3A (138175675): cGMP-inhibited 3',5'-cyclic phosphodiesterase A [K19021; EC 3.1.4.17]
- POPDC1 (138153008): blood vessel epicardial substance [K21108]
- GPHB5 (138164022): glycoprotein hormone beta-5 [K25484]
- POPDC2 (138147462): popeye domain-containing protein 2 [K26206]

This pathway is cAMP signaling pathway - Petaurus breviceps papuanus (sugar glider).
KEGG pathway pbrv04024
Class: Environmental Information Processing > Signal transduction
